MapMan bin: RNA processing > organelle machinery > RNA modification > C-to-U RNA editing > PPR-type RNA editing factor activities > RNA editing factor (CRR2)
Species: Aegilops tauschii
Database: MapMan bin assignment (PLAZA 5.0)
Identifier: 16.11.3.3.4.62
Parent bin: RNA processing > organelle machinery > RNA modification > C-to-U RNA editing > PPR-type RNA editing factor activities

Genes assigned to this bin (1):
- AET3Gv20817800
